L-lysine degradation via saccharopine pathway in Lophiostoma macrostomum CBS 122681

Class: Amino-acid degradation. Proteins placed by automatic annotation (unreviewed entries).

Other members. Genes: K491DRAFT_690493 (A0A6A6TFW5)
